Organism: Rattus norvegicus (translated from human by orthology)
Evidence: text mining, prediction, high-throughput screens or automatic expansion of pathway diagrams; not curated as such by hand

Text-mined or predicted regulation:
1. Transcription factors without a cited paper, each regulates transcription of [this gene product]: Foxa1 [HOCOMOCO, PAZAR, DoRothEA confidence C]; Tal1 [PAZAR, DoRothEA confidence D]; Tfap2c [ARACNe-GTEx, PAZAR, DoRothEA confidence D]

Target: Radx
Identifier: B2GV47
Protein name: RPA-related protein RADX